EMBL GEMs Aquincola tertiaricarbonis MIMtkpLc11: Reactions with no subsystem
Organism: Aquincola tertiaricarbonis MIMtkpLc11
17 reactions and 15 genes.

- Arsenate + Reduced thioredoxin => Arsenite + H2O + Oxidized thioredoxin in the cytosol. Arsenate reductase (thioredoxin) (EC 1.20.4.4), encoded by WP_046113804.1.
- L-Cysteine + H+ + Nicotinamide adenine dinucleotide phosphate - reduced => L-Alanine + Hydrogen sulfide + Nicotinamide adenine dinucleotide phosphate in the cytosol. Cysteine lyase (nadph), encoded by WP_083440628.1.
- 0.000215957 10-Formyltetrahydrofolate + 0.497466 L-Alanine + 0.000215957 S-Adenosyl-L-methionine + 0.286451 L-Arginine + 0.233442 L-Asparagine + 0.233442 L-Aspartate + 52.4155 ATP + 0.00504062 Calcium + 0.00504062 Chloride + 0.000557809 Coenzyme A + 9.68419e-05 Co2+ + 0.129292 CTP + 0.000686609 Cu2+ + 0.0886878 L-Cysteine + 0.0253397 DATP + 0.0261638 DCTP + 0.0261638 DGTP + 0.0253397 DTTP + 0.000215957 Flavin adenine dinucleotide oxidized + 0.00650293 Fe2+ + 0.00756142 Fe3+ + 0.254849 L-Glutamine + 0.254849 L-Glutamate + 0.59329 Glycine + 0.208303 GTP + 47.0666 H2O + 0.0917461 L-Histidine + 0.281354 L-Isoleucine + 0.189029 Potassium + 0.436303 L-Leucine + 0.332324 L-Lysine + 0.148832 L-Methionine + 0.00840103 Magnesium + 0.000215957 5,10-Methylenetetrahydrofolate + 0.000669178 Mn2+ + 9.68419e-05 Menaquinol 8 + 0.00177318 Nicotinamide adenine dinucleotide + 0.000432883 Nicotinamide adenine dinucleotide phosphate + 0.179414 L-Phenylalanine + 0.214074 L-Proline + 0.000215957 Pyridoxal 5'-phosphate + 0.000215957 Riboflavin + 0.208977 L-Serine + 0.004201 Sulfate + 0.000215957 5,6,7,8-Tetrahydrofolate + 0.000215957 Thiamine diphosphate + 0.245675 L-Threonine + 0.0550478 L-Tryptophan + 0.133541 L-Tyrosine + 0.0968419 Undecaprenyl-diphospho-N-acetylmuramoyl-(N-acetylglucosamine)-L-ala-D-glu-meso-2,6-diaminopimeloyl-D-ala-D-ala + 0.139553 UTP + 0.409798 L-Valine + 0.000330231 Zinc => 52.2462 ADP + 52.2462 H+ + 52.242 Phosphate + 0.749462 Diphosphate in the cytosol. Biomass reaction, no gene assigned.
- O-Acetyl-L-serine + Thiosulfate => Acetate + S-Sulfo-L-cysteine in the cytosol. CYSS2 (EC 2.5.1.47), encoded by WP_046111575.1.
- (S)-3-Hydroxydodecanoyl-CoA <=> H2O + Trans Dodec 2 enoyl CoA in the cytosol. 3 hydroxyacyl CoA dehydratase  3 hydroxydodecanoyl CoA, encoded by WP_046110985.1 or WP_046113963.1.
- Glutaredoxin (oxidized) + 2 Reduced glutathione => Glutaredoxin (reduced) + Oxidized glutathione in the cytosol. Glutaredoxin reductase (EC 1.8.4.2), encoded by WP_046111150.1 or WP_046115722.1.
- Oxidized glutathione + 2 H2O <=> 2 Reduced glutathione + Hydrogen peroxide in the extracellular space. Glutathione peroxidase, encoded by WP_046110919.1.
- Acetoacetyl-CoA + H+ + Nicotinamide adenine dinucleotide - reduced <=> Nicotinamide adenine dinucleotide + S 3 Hydroxybutyryl CoA in the cytosol. 3 hydroxyacyl CoA dehydrogenase  acetoacetyl CoA, encoded by WP_046110983.1.
- S 3 Hydroxybutyryl CoA <=> Crotonoyl-CoA + H2O in the cytosol. 3 hydroxyacyl CoA dehydratase  3 hydroxybutanoyl CoA, encoded by WP_046110985.1 or WP_046113963.1.
- 4-Hydroxy-2-oxopentanoate => Acetaldehyde + Pyruvate in the cytosol. HOPNTAL3 (EC 4.1.3.39), no gene assigned.
- Acetaldehyde + H+ + Nicotinamide adenine dinucleotide phosphate - reduced => Ethanol + Nicotinamide adenine dinucleotide phosphate in the cytosol. Alcohol dehydrogenase (ethanol, NADP) (EC 1.1.1.71), encoded by WP_046113919.1.
- 3-Oxohexanoyl-CoA + Coenzyme A => Acetyl-CoA + Butanoyl-CoA in the cytosol. 3-ketoacyl-CoA thiolase (EC 2.3.1.9), encoded by WP_046114148.1.
- Acetoacetyl-CoA + Acetyl-CoA + H2O => Coenzyme A + H+ + Hydroxymethylglutaryl CoA in the cytosol. Hydroxymethylglutaryl CoA synthase (ir) (EC 2.3.3.10), no gene assigned.
- H+ + Nicotinamide adenine dinucleotide - reduced + O2 => Hydrogen peroxide + Nicotinamide adenine dinucleotide in the cytosol. NADH oxidase (EC 1.6.3.3), encoded by WP_046113610.1 and WP_046115346.1.
- 3-Phospho-D-glycerate <=> D-Glycerate 2-phosphate in the cytosol. Phosphoglycerate mutase (EC 5.4.2.12), encoded by WP_046110935.1.
- H2O + L Cystathionine => L-Homocysteine + Ammonium + Pyruvate in the cytosol. Cystathionine b lyase, encoded by WP_046115072.1.
- L-Homocysteine + L-Serine => H2O + L Cystathionine in the cytosol. Cystathionine b synthase, no gene assigned.